Adenosylcobalamin biosynthesis in Aquamicrobium defluvii

Class: Cofactor biosynthesis. Proteins placed by automatic annotation (unreviewed entries).

Sub-pathway: cob(II)yrinate a,c-diamide from precorrin-2 (aerobic route)
Step 9 of 10: hydrogenobyrinic acid a,c-diamide synthase (glutamine-hydrolyzing) (EC 6.3.5.9). Genes: cobB (DES43_101100, A0A011TE73)
  hydrogenobyrinate + 2 L-glutamine + 2 ATP + 2 H2O = hydrogenobyrinate a,c-diamide + 2 L-glutamate + 2 ADP + 2 phosphate + 2 H(+) [RHEA:12544]

Sub-pathway: adenosylcobalamin from cob(II)yrinate a,c-diamide
Step 2 of 7: corrinoid adenosyltransferase (EC 2.5.1.17). Genes: DES43_101149 (A0A011VNG8)
  2 cob(II)yrinate a,c diamide + reduced [electron-transfer flavoprotein] + 2 ATP = 2 adenosylcob(III)yrinate a,c-diamide + 2 triphosphate + oxidized [electron-transfer flavoprotein] + 3 H(+) [RHEA:11528]
  2 cob(II)alamin + reduced [electron-transfer flavoprotein] + 2 ATP = 2 adenosylcob(III)alamin + 2 triphosphate + oxidized [electron-transfer flavoprotein] + 3 H(+) [RHEA:28671]
Step 2 of 7: corrinoid adenosyltransferase (EC 2.5.1.17). Genes: DES43_10487 (A0A011VDR9)
  2 cob(II)alamin + reduced [electron-transfer flavoprotein] + 2 ATP = 2 adenosylcob(III)alamin + 2 triphosphate + oxidized [electron-transfer flavoprotein] + 3 H(+) [RHEA:28671]
  2 cob(II)yrinate a,c diamide + reduced [electron-transfer flavoprotein] + 2 ATP = 2 adenosylcob(III)yrinate a,c-diamide + 2 triphosphate + oxidized [electron-transfer flavoprotein] + 3 H(+) [RHEA:11528]
Step 5 of 7: adenosylcobinamide-phosphate guanylyltransferase (EC 2.7.7.62); adenosylcobinamide kinase (EC 2.7.1.156). Genes: DES43_101148 (A0A011UUI5)
  adenosylcob(III)inamide phosphate + GTP + H(+) = adenosylcob(III)inamide-GDP + diphosphate [RHEA:22712]
  adenosylcob(III)inamide + GTP = adenosylcob(III)inamide phosphate + GDP + H(+) [RHEA:15765]
  adenosylcob(III)inamide + ATP = adenosylcob(III)inamide phosphate + ADP + H(+) [RHEA:15769]
Step 7 of 7: adenosylcobinamide-GDP ribazoletransferase (EC 2.7.8.26). Genes: cobS (DES43_10199, A0A011VNM4)
  alpha-ribazole 5'-phosphate + adenosylcob(III)inamide-GDP = adenosylcob(III)alamin 5'-phosphate + GMP + H(+) [RHEA:23560]
  alpha-ribazole + adenosylcob(III)inamide-GDP = adenosylcob(III)alamin + GMP + H(+) [RHEA:16049]

Not placed at a step:
Member: threonine-phosphate decarboxylase (EC 4.1.1.81). Genes: DES43_101152 (A0A4R6YLE2)
  O-phospho-L-threonine + H(+) = (R)-1-aminopropan-2-yl phosphate + CO2 [RHEA:11492]
Other members. Genes: DES43_101106 (A0A011TE69), DES43_101108 (A0A011U0P5), DES43_101102 (A0A011U0P7), cobD (DES43_101151, A0A011UVL1), DES43_101107 (A0A011UVS2), DES43_101105 (A0A4R6YL95), cobQ (DES43_101184, A0A4R6YLT9), DES43_101104 (A0A4V3DL65)
